A KEGG organism pathway
Organism: Drosophila virilis (Eukaryotes > Animals > Insects > Diptera)
Genes are placed on KEGG's reference pathway by orthology. The organism may not use every step.

## Reaction sequence 1 (genes listed for only part of it)
1. L-Methionine => S-Adenosyl-L-methionine. Orthophosphate + Diphosphate + S-Adenosyl-L-methionine <=> ATP + L-Methionine + H2O (R00177, EC 2.5.1.6). Catalysed by S-adenosylmethionine synthetase: Sam-S (6635625).
2. S-Adenosyl-L-methionine => S-Adenosyl-L-homocysteine. Reaction R04858. No gene is listed for this step.
3. S-Adenosyl-L-homocysteine => L-Homocysteine. S-Adenosyl-L-homocysteine + H2O <=> Adenosine + L-Homocysteine (R00192, EC 3.13.2.1). Catalysed by adenosylhomocysteinase: AhcyL1 (6623669), AhcyL2 (6632256), Ahcy (6633744).
4. L-Serine + L-Homocysteine => L-Cystathionine. L-Serine + L-Homocysteine <=> L-Cystathionine + H2O (R01290, EC 4.2.1.22). Catalysed by cystathionine beta-synthase: Cbs (6629574).

## Reaction sequence 2 (genes listed for only part of it)
1. L-Methionine => S-Adenosyl-L-methionine. Reaction R00177 (Sam-S), as in step 1 of reaction sequence 1.
2. S-Adenosyl-L-methionine => S-Adenosylmethioninamine. S-Adenosyl-L-methionine + H+ <=> S-Adenosylmethioninamine + CO2 (R00178, EC 4.1.1.50). Catalysed by S-adenosylmethionine decarboxylase: SamDC (6633616).
3. S-Adenosylmethioninamine => 5'-Methylthioadenosine. S-Adenosylmethioninamine + Putrescine <=> 5'-Methylthioadenosine + Spermidine (R01920, EC 2.5.1.16). Catalysed by spermidine synthase: 116652372, 6635252.
4. 5'-Methylthioadenosine => 5-Methylthio-D-ribose. Reaction R01401. No gene is listed for this step.
5. 5-Methylthio-D-ribose => S-Methyl-5-thio-D-ribose 1-phosphate. Reaction R04143. No gene is listed for this step.
  Alternative to steps 4-5: 5'-Methylthioadenosine => S-Methyl-5-thio-D-ribose 1-phosphate. 5'-Methylthioadenosine + Orthophosphate <=> Adenine + S-Methyl-5-thio-D-ribose 1-phosphate (R01402, EC 2.4.2.28). Catalysed by 5'-methylthioadenosine phosphorylase: Mtap (6625894), 6636749.
6. S-Methyl-5-thio-D-ribose 1-phosphate <=> S-Methyl-5-thio-D-ribulose 1-phosphate (R04420, EC 5.3.1.23). Catalysed by methylthioribose-1-phosphate isomerase: 6631059.
7. S-Methyl-5-thio-D-ribulose 1-phosphate => 2,3-Diketo-5-methylthiopentyl-1-phosphate. S-Methyl-5-thio-D-ribulose 1-phosphate <=> 2,3-Diketo-5-methylthiopentyl-1-phosphate + H2O (R07392, EC 4.2.1.109). Catalysed by methylthioribulose-1-phosphate dehydratase: 6631826.
8. 2,3-Diketo-5-methylthiopentyl-1-phosphate => 2-Hydroxy-3-keto-5-methylthiopentenyl-1-phosphate. Reaction R07393. No gene is listed for this step.
9. 2-Hydroxy-3-keto-5-methylthiopentenyl-1-phosphate => 1,2-Dihydroxy-5-(methylthio)pent-1-en-3-one. Reaction R07394. No gene is listed for this step.
10. 1,2-Dihydroxy-5-(methylthio)pent-1-en-3-one => 4-Methylthio-2-oxobutanoic acid. 1,2-Dihydroxy-5-(methylthio)pent-1-en-3-one + Oxygen <=> 4-Methylthio-2-oxobutanoic acid + Formate (R07364, EC 1.13.11.54). Catalysed by 1,2-dihydroxy-3-keto-5-methylthiopentene dioxygenase: Adi1 (6624019).
11. 4-Methylthio-2-oxobutanoic acid => L-Methionine. 4-Methylthio-2-oxobutanoic acid + L-Glutamate <=> L-Methionine + 2-Oxoglutarate (R07396, EC 2.6.1.5). Catalysed by tyrosine aminotransferase: Tat (6631425).

## Further reactions
  L-Cystathionine => L-Homocysteine. L-Cystathionine + H2O <=> L-Homocysteine + Ammonia + Pyruvate (R01286, EC 4.4.1.13). Catalysed by kynurenine---oxoglutarate transaminase / cysteine-S-conjugate beta-lyase / glutamine---phenylpyruvate transaminase: Kyat (6630118).
  L-Cystathionine <=> L-Cysteine. L-Cystathionine + H2O <=> L-Cysteine + Ammonia + 2-Oxobutanoate (R01001, EC 4.4.1.1). Catalysed by cystathionine gamma-lyase: 6629748, 6636636.
  S-Adenosyl-L-methionine => S-Adenosyl-L-homocysteine. S-Adenosyl-L-methionine + Glycine <=> S-Adenosyl-L-homocysteine + Sarcosine (R00367, EC 2.1.1.20). Catalysed by glycine N-methyltransferase: Gnmt (6630429).
  S-Adenosylmethioninamine => 5'-Methylthioadenosine. S-Adenosylmethioninamine + Spermidine <=> 5'-Methylthioadenosine + Spermine (R02869, EC 2.5.1.22). Catalysed by spermine synthase: Sms (6623526).
  1,2-Dihydroxy-5-(methylthio)pent-1-en-3-one => 3-(Methylthio)propanoate. 1,2-Dihydroxy-5-(methylthio)pent-1-en-3-one + Oxygen <=> 3-(Methylthio)propanoate + Formate + CO (R07363, EC 1.13.11.53). Catalysed by 1,2-dihydroxy-3-keto-5-methylthiopentene dioxygenase: Adi1.
  L-Homocysteine => L-Methionine. S-Methyl-L-methionine + L-Homocysteine <=> 2 L-Methionine (R11063, EC 2.1.1.10). Catalysed by homocysteine S-methyltransferase: Bhmt (6627938), 6627939.
  2-Oxobutanoate <=> (S)-2-Aminobutanoate. (S)-2-Aminobutanoate + 2-Oxoglutarate <=> 2-Oxobutanoate + L-Glutamate (R10991, EC 2.6.1.42). Catalysed by branched-chain amino acid aminotransferase: Bcat (6636142).
  (S)-2-Aminobutanoate => gamma-L-Glutamyl-L-2-aminobutyrate. ATP + L-Glutamate + (S)-2-Aminobutanoate <=> ADP + Orthophosphate + gamma-L-Glutamyl-L-2-aminobutyrate (R10993, EC 6.3.2.2). Catalysed by glutamate---cysteine ligase catalytic subunit: Gclc (6633614); glutamate---cysteine ligase regulatory subunit: Gclm (6632385).
  gamma-L-Glutamyl-L-2-aminobutyrate => Ophthalmate. ATP + gamma-L-Glutamyl-L-2-aminobutyrate + Glycine <=> ADP + Orthophosphate + Ophthalmate (R10994, EC 6.3.2.3). Catalysed by glutathione synthase: Gss2 (6634478).
  2-Oxobutanoate <=> (S)-2-Aminobutanoate. L-Alanine + 2-Oxobutanoate <=> Pyruvate + (S)-2-Aminobutanoate (R10992, EC 2.6.1.44). Catalysed by alanine-glyoxylate transaminase / (R)-3-amino-2-methylpropionate-pyruvate transaminase: 6622852.
  L-Cysteine <=> Pyruvate. L-Cysteine + H2O <=> Hydrogen sulfide + Pyruvate + Ammonia (R00782, EC 4.4.1.1, 4.4.1.13). Catalysed by kynurenine---oxoglutarate transaminase / cysteine-S-conjugate beta-lyase / glutamine---phenylpyruvate transaminase: Kyat; cystathionine gamma-lyase: 6629748, 6636636.
  L-Cysteine => 3-Sulfino-L-alanine. L-Cysteine + Oxygen <=> 3-Sulfino-L-alanine (R00893, EC 1.13.11.20). Catalysed by cysteine dioxygenase: 6625311.
  3-Sulfino-L-alanine => 3-Sulfinylpyruvate. 3-Sulfino-L-alanine + 2-Oxoglutarate <=> 3-Sulfinylpyruvate + L-Glutamate (R02619, EC 2.6.1.1). Catalysed by aspartate aminotransferase, cytoplasmic: 6622057, 6622105, 6624254, Got1 (6627186); aspartate aminotransferase, mitochondrial: Got2 (6628354).
  Mercaptopyruvate => 3-Mercaptolactate. 3-Mercaptolactate + NAD+ <=> Mercaptopyruvate + NADH + H+ (R03104, EC 1.1.1.27). Catalysed by L-lactate dehydrogenase: Ldh (6623355).
  L-Cysteine <=> Mercaptopyruvate. L-Cysteine + 2-Oxoglutarate <=> Mercaptopyruvate + Glutamate (R00896, EC 2.6.1.1). Catalysed by aspartate aminotransferase, cytoplasmic: 6622057, 6622105, 6624254, Got1; aspartate aminotransferase, mitochondrial: Got2.
  L-Cysteate <=> 3-Sulfopyruvate. L-Cysteate + 2-Oxoglutarate <=> 3-Sulfopyruvate + L-Glutamate (R02433, EC 2.6.1.1). Catalysed by aspartate aminotransferase, cytoplasmic: 6622057, 6622105, 6624254, Got1; aspartate aminotransferase, mitochondrial: Got2.
  L-Cystine => Thiocysteine. L-Cystine + H2O <=> Pyruvate + Ammonia + Thiocysteine (R02408, EC 4.4.1.1, 4.4.1.13). Catalysed by kynurenine---oxoglutarate transaminase / cysteine-S-conjugate beta-lyase / glutamine---phenylpyruvate transaminase: Kyat; cystathionine gamma-lyase: 6629748, 6636636.
  O-Phospho-L-serine <=> 3-Phosphonooxypyruvate. O-Phospho-L-serine + 2-Oxoglutarate <=> 3-Phosphonooxypyruvate + L-Glutamate (R04173, EC 2.6.1.52). Catalysed by phosphoserine aminotransferase: 6634962.
  3-Phosphonooxypyruvate <=> 3-Phospho-D-glycerate. 3-Phospho-D-glycerate + NAD+ <=> 3-Phosphonooxypyruvate + NADH + H+ (R01513, EC 1.1.1.95). Catalysed by D-3-phosphoglycerate dehydrogenase / 2-oxoglutarate reductase: 6629213.
  (2R)-3-Sulfolactate <=> 3-Sulfopyruvate. (2R)-3-Sulfolactate + NAD+ <=> 3-Sulfopyruvate + NADH + H+ (R07136, EC 1.1.1.37). Catalysed by malate dehydrogenase: Mdh1 (6629059); malate dehydrogenase: Mdh2 (6630367).

This pathway is Cysteine and methionine metabolism - Drosophila virilis.
KEGG pathway dvi00270
Class: Metabolism > Amino acid metabolism

Cysteine and methionine are sulfur-containing amino acids. Cysteine is synthesized from serine through different pathways in different organism groups. In bacteria and plants, cysteine is converted from serine (via acetylserine) by transfer of hydrogen sulfide. In animals, methionine-derived homocysteine is used as sulfur source and its condensation product with serine (cystathionine) is converted to cysteine. Cysteine is metabolized to pyruvate in multiple routes. Methionine is an essential amino acid, which animals cannot synthesize. In bacteria and plants, methionine is synthesized from aspartate. S-Adenosylmethionine (SAM), synthesized from methionine and ATP, is a methyl group donor in many important transfer reactions including DNA methylation for regulation of gene expression. SAM may also be used to regenerate methionine in the methionine salvage pathway.

## Modules complete in this genome
  Methionine degradation (M00035)
  Cysteine biosynthesis, homocysteine + serine => cysteine (M00338)
